Organism: Solanum lycopersicum
Source: MapMan bin assignment (PLAZA 5.0)

I (3):
- LOC101251311 (3-oxoacyl-[acyl-carrier-protein] synthase I, chloroplastic)
- LOC101264039 (3-oxoacyl-[acyl-carrier-protein] synthase I, chloroplastic)
- LOC101267959 (3-oxoacyl-[acyl-carrier-protein] synthase I, chloroplastic)

II (3):
LOC101245377 LOC101256463 Solyc12g009260.3

III (2):
- LOC101244208 (3-oxoacyl-[acyl-carrier-protein] synthase 3 A, chloroplastic-like)
- LOC101249057 (beta-ketoacyl-[acyl-carrier-protein] synthase III A, chloroplastic)

MapMan bin: Lipid metabolism > fatty acid biosynthesis > plastidial fatty acid synthase (ptFAS) system > ketoacyl-ACP synthase (ptKAS) activities
Identifier: 5.1.4.2
Parent bin: Lipid metabolism > fatty acid biosynthesis > plastidial fatty acid synthase (ptFAS) system
Child terms with annotated genes: Lipid metabolism > fatty acid biosynthesis > plastidial fatty acid synthase (ptFAS) system > ketoacyl-ACP synthase (ptKAS) activities > ketoacyl-ACP synthase I (3); Lipid metabolism > fatty acid biosynthesis > plastidial fatty acid synthase (ptFAS) system > ketoacyl-ACP synthase (ptKAS) activities > ketoacyl-ACP synthase II (3); Lipid metabolism > fatty acid biosynthesis > plastidial fatty acid synthase (ptFAS) system > ketoacyl-ACP synthase (ptKAS) activities > ketoacyl-ACP synthase III (2)
